Carbohydrate-active enzymes of one genome, by CAZy family (locus or protein name [GenBank protein]).
Glycoside Hydrolases (GH) in 46 proteins; GlycosylTransferases (GT) in 43 proteins; Carbohydrate Esterases (CE) in 5 proteins; Carbohydrate-Binding Modules (CBM) in 8 proteins

GH1 (4): RG54_08180 [APK96640.1]; RG54_13885 [APK94643.1]; RG54_09225 [APK96650.1]; RG54_01960 [APK92467.1]
GH2 (3): RG54_10565 (EbgA) [APK94019.1]; RG54_02240 [APK92518.1]; RG54_20185 (LacZ) [APK95782.1]
GH3 (2): RG54_05415 [APK93083.1]; RG54_23860 [APK96460.1]
GH4 (3): RG54_13675 (fragment) [APK94603.1]; RG54_16000 [APK95021.1]; RG54_02850 [APK92631.1]
GH8 (1): RG54_12800 [APK94436.1]
GH13 (4): RG54_13060 (MalS) [APK94484.1]; RG54_03850 [APK92816.1]; RG54_00695 [APK92226.1]; RG54_17165 [APK95228.1]
GH23 (4): RG54_07515 [APK93479.1]; RG54_00050 (EmtA) [APK92109.1]; RG54_09615 (MltC) [APK93851.1]; RG54_17830 [APK95353.1]
GH23+CBM50+CBM50 (1): RG54_19140 (MltD) [APK95588.1]
GH24 (4): RG54_19470 [APK95647.1]; RG54_01025 [APK92286.1]; RG54_04195 [APK92877.1]; RG54_24105 [APK96504.1]
GH25 (1): RG54_05250 [APK93052.1]
GH31 (1): RG54_13520 [APK94574.1]
GH37 (2): RG54_00070 (TreA) [APK92112.1]; RG54_12735 (TreF) [APK94426.1]
GH38 (1): RG54_21935 [APK96109.1]
GH63 (1): RG54_10585 [APK94023.1]
GH65 (1): RG54_00730 [APK92233.1]
GH73 (2): RG54_23730 (FlgJ) [APK96435.1]; RG54_13055 [APK94483.1]
GH77 (1): RG54_12195 (MalQ) [APK94322.1]
GH102 (1): RG54_08710 (MltA) [APK93690.1]
GH103 (1): RG54_08105 [APK93575.1]
GH186 (2): RG54_23565 (MdoG) [APK96403.1]; RG54_01395 (MdoD) [APK92358.1]
GHnc (3): RG54_08945 [APK93732.1]; RG54_25380 [APK96958.1]; RG54_23810 [APK96450.1]
GT2 (9): RG54_06035 [APK93203.1]; RG54_16450 [APK95100.1]; RG54_12810 (BcsA) [APK94438.1]; RG54_04920 [APK92993.1]; RG54_20265 [APK95796.1]; RG54_04820 [APK92975.1]; RG54_23570 [APK96773.1]; RG54_04940 [APK92997.1]; RG54_13325 [APK94535.1]
GT2+GT25 (1): RG54_19300 [APK96735.1]
GT4 (5): RG54_04930 [APK92995.1]; RG54_13390 [APK94548.1]; RG54_04865 [APK92983.1]; RG54_04895 [APK92988.1]; RG54_04815 [APK92974.1]
GT5 (1): RG54_12270 (GlgA) [APK94336.1]
GT8 (3): RG54_13380 [APK94546.1]; RG54_13375 [APK94545.1]; RG54_13365 [APK94543.1]
GT9 (3): RG54_13345 [APK94539.1]; RG54_13395 [APK94549.1]; RG54_13350 [APK94540.1]
GT19 (1): RG54_18800 (LpxB) [APK95534.1]
GT20 (1): RG54_03685 [APK92787.1]
GT25 (1): RG54_13360 [APK94542.1]
GT26 (1): RG54_14270 [APK94711.1]
GT28 (1): RG54_18345 (MurG) [APK95448.1]
GT30 (1): RG54_13400 [APK94550.1]
GT35 (2): RG54_12200 [APK94323.1]; RG54_12265 [APK94335.1]
GT51 (4): RG54_07320 [APK93442.1]; RG54_12080 (MrcA) [APK94300.1]; RG54_11240 (MtgA) [APK94144.1]; RG54_18645 (MrcB) [APK95504.1]
GT56 (1): RG54_14260 [APK94709.1]
GT83 (1): RG54_06050 (ArnT) [APK93206.1]
GT119 (2): RG54_21465 [APK96026.1]; RG54_18340 [APK95447.1]
GT120 (1): RG54_14265 [APK94710.1]
GT121 (1): RG54_13355 [APK94541.1]
GT129 (1): RG54_04805 [APK92973.1]
GTnc (1): RG54_04800 [APK92972.1]
CE8 (1): RG54_22155 [APK96145.1]
CE9 (2): RG54_10870 [APK94076.1]; RG54_21660 (NagA) [APK96058.1]
CE11 (1): RG54_18375 (LpxC) [APK95454.1]
CEnc (1): RG54_17345 [APK96715.1]
CBM34+GH13 (1): RG54_20455 [APK95831.1]
CBM48+GH13 (2): RG54_12280 [APK94338.1]; RG54_12285 [APK94339.1]
CBM50 (4): RG54_08345 (NlpD) [APK93619.1]; RG54_09040 [APK93747.1]; RG54_07925 [APK93545.1]; RG54_03495 [APK92750.1]

Together, these records describe Escherichia coli M1.